# Prupe.8G058100 targets

Organism: Prunus persica
Source: PlantRegMap
Method: promoter scan with the factor's binding motif, no further support

Genes with the motif in their promoter (225):
Prupe.2G215500, Prupe.2G006400, Prupe.3G055800, Prupe.5G242900, Prupe.6G019700, Prupe.3G190000, Prupe.6G251800, Prupe.3G315300, Prupe.6G047400, Prupe.8G110900, Prupe.6G356000, Prupe.8G196500, Prupe.3G049700, Prupe.1G064800, Prupe.5G025100, Prupe.1G485600, Prupe.1G134200, Prupe.7G061800, Prupe.3G305000, Prupe.4G061800, Prupe.5G041900, Prupe.1G243100, Prupe.I005500, Prupe.1G256700, Prupe.7G198700,
Prupe.7G062900, Prupe.2G109200, Prupe.3G139600, Prupe.1G203000, Prupe.7G063600, Prupe.2G327900, Prupe.7G230200, Prupe.5G213300, Prupe.4G035300, Prupe.4G092700, Prupe.1G114800, Prupe.2G246700, Prupe.4G019200, Prupe.1G312100, Prupe.8G259700, Prupe.3G277000, Prupe.2G191100, Prupe.3G038700, Prupe.7G085800, Prupe.2G156000, Prupe.1G345900, Prupe.4G174200, Prupe.8G127800, Prupe.2G218700, Prupe.1G443300,
Prupe.3G094500, Prupe.1G022300, Prupe.6G034800, Prupe.1G357000, Prupe.2G050900, Prupe.1G359300, Prupe.1G584800, Prupe.7G214100, Prupe.6G093600, Prupe.8G040800, Prupe.5G056900, Prupe.2G265400, Prupe.3G003300, Prupe.1G381500, Prupe.5G201700, Prupe.8G073300, Prupe.4G011000, Prupe.3G187300, Prupe.3G114700, Prupe.4G175900, Prupe.8G226700, Prupe.4G260500, Prupe.7G086500, Prupe.7G218200, Prupe.3G117700,
Prupe.2G328000, Prupe.2G262200, Prupe.5G216600, Prupe.2G245600, Prupe.1G396800, Prupe.3G131000, Prupe.5G132700, Prupe.1G097400, Prupe.7G216900, Prupe.6G019500, Prupe.6G263500, Prupe.4G092900, Prupe.6G228500, Prupe.5G025200, Prupe.1G021100, Prupe.2G208200, Prupe.4G029100, Prupe.6G309700, Prupe.6G030400, Prupe.8G123400, Prupe.3G035500, Prupe.1G354800, Prupe.6G272700, Prupe.2G262100, Prupe.6G299800,
Prupe.4G009600, Prupe.3G050800, Prupe.4G158100, Prupe.8G073000, Prupe.3G233900, Prupe.4G254800, Prupe.6G273200, Prupe.7G112500, Prupe.7G091200, Prupe.6G085700, Prupe.6G040500, Prupe.3G305900, Prupe.1G476900, Prupe.1G155200, Prupe.8G111400, Prupe.1G243900, Prupe.8G111800, Prupe.2G302700, Prupe.8G041500, Prupe.6G205100, Prupe.1G203800, Prupe.6G086000, Prupe.3G145900, Prupe.4G145300, Prupe.1G478900,
Prupe.7G241100, Prupe.1G168100, Prupe.1G280000, Prupe.7G099500, Prupe.5G147800, Prupe.4G263000, Prupe.6G056400, Prupe.6G046000, Prupe.4G150100, Prupe.8G024600, Prupe.2G214000, Prupe.7G042600, Prupe.5G231700, Prupe.3G145400, Prupe.6G364000, Prupe.8G112200, Prupe.3G111000, Prupe.4G104300, Prupe.7G243300, Prupe.6G299600, Prupe.2G163400, Prupe.3G088500, Prupe.5G010100, Prupe.2G063600, Prupe.4G270500,
Prupe.1G475000, Prupe.1G433700, Prupe.7G145200, Prupe.1G013900, Prupe.1G400900, Prupe.4G002000, Prupe.6G359400, Prupe.6G242300, Prupe.3G190100, Prupe.6G348700, Prupe.1G210300, Prupe.6G247900, Prupe.6G272800, Prupe.1G042700, Prupe.2G111900, Prupe.6G084500, Prupe.7G032900, Prupe.8G073700, Prupe.1G291100, Prupe.1G335300, Prupe.1G457000, Prupe.2G252000, Prupe.4G134400, Prupe.1G275400, Prupe.4G239800,
Prupe.1G507000, Prupe.4G223400, Prupe.4G230600, Prupe.4G069400, Prupe.6G208200, Prupe.6G093700, Prupe.4G251700, Prupe.1G015800, Prupe.8G270300, Prupe.8G086000, Prupe.8G258900, Prupe.4G004100, Prupe.6G023400, Prupe.6G339600, Prupe.7G125900, Prupe.2G082900, Prupe.5G163400, Prupe.1G061900, Prupe.5G070000, Prupe.1G244000, Prupe.2G137300, Prupe.8G216700, Prupe.4G142400, Prupe.6G279100, Prupe.1G477700,
Prupe.3G281300, Prupe.5G042600, Prupe.5G051800, Prupe.8G119200, Prupe.3G085600, Prupe.7G259000, Prupe.7G008100, Prupe.5G243000, Prupe.5G058100, Prupe.7G011800, Prupe.3G297100, Prupe.2G120000, Prupe.6G009700, Prupe.1G252600, Prupe.2G006200, Prupe.1G400400, Prupe.1G546400, Prupe.3G224000, Prupe.8G260300, Prupe.1G477300, Prupe.4G068100, Prupe.3G310900, Prupe.2G010400, Prupe.7G163500, Prupe.1G029700
